Glycerophospholipid metabolism in Nesterenkonia sandarakina

Class: Membrane lipid metabolism. Proteins placed by automatic annotation (unreviewed entries).

Member: glycerol-3-phosphate dehydrogenase [NAD(P)(+)] (EC 1.1.1.94); glycerol-3-phosphate dehydrogenase (NAD(+)) (EC 1.1.1.8). Genes: gpsA (BCL67_11555, A0A2T0YF38), gpsA (HNR11_001916, A0A7Z0E977)
  sn-glycerol 3-phosphate + NAD(+) = dihydroxyacetone phosphate + NADH + H(+) [RHEA:11092]
  sn-glycerol 3-phosphate + NADP(+) = dihydroxyacetone phosphate + NADPH + H(+) [RHEA:11096]
